Gut microbiome atlas model msp_1904: Tryptophan metabolism
Organism: unclassified Bacteroides (metagenomic species pangenome msp_1904)
7 reactions.
The model file names no subsystems; reactions are grouped by the subsystem or pathway that their identifiers have in BiGG, VMH, KEGG or MetaCyc, so a group may be only a fragment of its pathway.

reaction | equation | compartment | EC | gene rule | PMID
N-Formylanthranilate amidohydrolase | H2O + Formylanthranilate <-> Formate + H+ + Anthranilate | cytosol | 3.5.1.9 | - | -
N-Formyl-L-kynurenine amidohydrolase | H2O + N-Formylkynurenine <-> Formate + H+ + L-Kynurenine | cytosol | 3.5.1.9 | - | -
Aryl-formylamine amidohydrolase | H2O + 5-Hydroxy-N-formylkynurenine <-> Formate + H+ + 5-Hydroxykynurenine | cytosol | 3.5.1.9 | - | -
L-Kynurenine:2-oxoglutarate aminotransferase | 2-Oxoglutarate + L-Kynurenine <-> L-Glutamate + 4-(2-Aminophenyl)-2,4-dioxobutanoate | cytosol | 2.6.1.7 | - | -
3-Hydroxy-L-kynurenine:2-oxoglutarate aminotransferase | 2-Oxoglutarate + 3-Hydroxy-L-kynurenine <-> L-Glutamate + 4-(2-Amino-3-hydroxyphenyl)-2,4-dioxobutanoate | cytosol | 2.6.1.7 | - | -
3-Indoleacetonitrile aminohydrolase | 2 H2O + 3-Indoleacetonitrile <-> NH3 + Indoleacetate | cytosol | 3.5.5.1 | - | -
Indole-3-acetamide amidohydrolase | H2O + Indole-3-acetamide -> NH3 + Indoleacetate | cytosol | 3.5.1.4 | - | -